Carbohydrate-active enzymes of one genome, by CAZy family (locus or protein name [GenBank protein]).
Glycoside Hydrolases (GH) in 29 proteins; GlycosylTransferases (GT) in 45 proteins; Carbohydrate Esterases (CE) in 6 proteins; Carbohydrate-Binding Modules (CBM) in 10 proteins

GH1+GT4 (1): NF681_06040 [UST54752.1]
GH2+CBM57 (1): NF681_19120 [UST55982.1]
GH3 (2): NF681_19115 [UST55981.1]; NF681_07805 (NagZ) [UST55708.1]
GH13 (2): NF681_13170 (TreS) [UST53270.1]; NF681_13165 [UST55770.1]
GH15 (2): NF681_01170 [UST52217.1]; NF681_02885 [UST52881.1]
GH23 (4): NF681_14710 [UST53551.1]; NF681_05800 [UST54707.1]; NF681_10635 [UST55588.1]; NF681_16465 [UST53874.1]
GH33 (1): NF681_02595 [UST52826.1]
GH37 (1): NF681_01455 (TreF) [UST52272.1]
GH39 (1): NF681_19330 [UST55897.1]
GH73 (1): NF681_13270 [UST53289.1]
GH77+GH13 (1): NF681_13190 [UST53274.1]
GH102 (1): NF681_04250 [UST54430.1]
GH103 (1): NF681_08690 (MltB) [UST55721.1]
GH108 (1): NF681_11510 [UST52971.1]
GH186 (1): NF681_09230 [UST55334.1]
GT1 (1): NF681_11210 (CrtY) [UST52912.1]
GT2 (11): NF681_12130 [UST53083.1]; NF681_03385 [UST52717.1]; NF681_02475 [UST52802.1]; NF681_05080 [UST54579.1]; NF681_05625 (MdoH) [UST54675.1]; NF681_18460 [UST54221.1]; NF681_04550 [UST54483.1]; NF681_05055 [UST54574.1]; NF681_05065 [UST54576.1]; NF681_05060 [UST54575.1]; NF681_07955 [UST55100.1]
GT2+GT2 (1): NF681_05040 [UST55875.1]
GT4 (15): NF681_13365 [UST53307.1]; NF681_12040 [UST53068.1]; NF681_19320 [UST55895.1]; NF681_19305 [UST55892.1]; NF681_19345 (fragment) [UST55900.1]; NF681_07635 [UST55041.1]; NF681_18675 [UST54258.1]; NF681_18470 [UST54223.1]; NF681_03790 [UST54345.1]; NF681_03780 [UST54344.1]; NF681_04140 [UST54409.1]; NF681_16135 [UST53813.1]; NF681_05035 [UST54571.1]; NF681_18670 [UST54257.1]; NF681_07525 [UST55022.1]
GT5 (1): NF681_04695 (GlgA) [UST54510.1]
GT19 (1): NF681_12820 (LpxB) [UST53205.1]
GT20 (1): NF681_05770 (OtsA) [UST54701.1]
GT28 (1): NF681_05410 (MurG) [UST55678.1]
GT30 (1): NF681_08405 [UST55181.1]
GT35 (1): NF681_04690 [UST54509.1]
GT51 (2): NF681_06140 [UST54772.1]; NF681_05465 (MtgA) [UST55680.1]
GT84+GH189+GH94 (1): NF681_07590 [UST55032.1]
GT104 (1): NF681_07370 (EarP) [UST54997.1]
GT119 (2): NF681_05505 (RodA) [UST54652.1]; NF681_05405 (FtsW) [UST54635.1]
GT121 (1): NF681_18465 [UST54222.1]
GTnc (3): NF681_03535 [UST52742.1]; NF681_19300 [UST55891.1]; NF681_18455 [UST54220.1]
CE4 (5): NF681_03055 [UST52657.1]; NF681_15735 (PuuE) [UST53739.1]; NF681_20200 [UST56304.1]; NF681_04135 [UST54408.1]; NF681_05240 [UST54607.1]
CE11 (1): NF681_05440 (LpxC) [UST54640.1]
CBM32+CBM32 (1): NF681_20535 [UST56369.1]
CBM48+GH13 (5): NF681_13185 (TreZ) [UST53273.1]; NF681_13180 (GlgX) [UST53272.1]; NF681_13160 (GlgB) [UST53269.1]; NF681_04705 (GlgX) [UST54512.1]; NF681_04120 (GlgX) [UST54405.1]
CBM50 (3): NF681_15295 [UST53654.1]; NF681_04330 [UST55860.1]; NF681_17480 (LysM) [UST54042.1]

Name of this entry: Comamonadaceae bacterium OTU4NAUVB1.